Exchange and demand reactions in unclassified Muribaculaceae (metagenomic species pangenome msp_1984)
Subsystem of Gut microbiome atlas model msp_1984, a genome-scale metabolic model of unclassified Muribaculaceae (metagenomic species pangenome msp_1984). It holds 121 reactions.

Boundary reactions, boundary, both ways: Cl-; Cu2+; Mg; Ca2+; H2O; Fe2+; fe3; L-Alanine; L-Arginine; L-Asparagine; L-Aspartate; L-Cysteine; L-Glutamate; L-Glutamine; L-Histidine; L-Isoleucine; L-Leucine; L-Lysine; L-Methionine; L-Phenylalanine; L-Threonine; L-Tryptophan; L-Tyrosine; L-Valine; Glycine; L-Proline; Mn2+; Co2+; Folate; H+; Zn2+; L-Serine.
Boundary reactions, boundary, closed by default: Sulfate; NH3; O2; H2S; Amylotriose; BIOT; Cytidine; Cytosine; D-Alanine; Deoxyguanosine; Deoxyinosine; Deoxyuridine; D-Serine; Glycerol; GSH; Guanine; Homocysteine; L-Inositol; PPi; XAN; 5'-Deoxyadenosine; Cys-Gly; Dulcose; Glycolaldehyde; Maltohexaose; Methanol; N-Acetyl-D-glucosamine; Putrescine; Sorbitol; Spermidine; Taurine; Thiamin; Adenine; Nicotinamide; D-Glutamate; N-Acetyl-D-mannosamine; Siroheme; Menaquinone 7; 2-Demethylmenaquinone 8; Menaquinone 8; Ubiquinone-8; Neu5Ac; Nicotinamide ribonucleotide; Oxalate; L-Fucose; Arabinan; Amylose; Melitose; H2O2; Sulfite.
Boundary reactions, boundary, leaves the system: Biomass; Butyrate; D-Lactate; Formate; Propionate; CO2; Acetate; Succinate; Acetaldehyde; Acetoacetate; Fumarate; indol; Isovaleric acid.
Boundary reactions, boundary, enters the system: Phosphate; D-Glucose; Adenosine; AMP; Deoxyadenosine; Deoxycytidine; D-Ribose; Heme; HYXN; Inosine; LACT; L-Arabinose; Maltose; Niacin; Pyridoxal; Riboflavin; Sucrose; Uracil; Uridine; PAN; D-Fructose; D-Mannose; L-Rhamnose; beta D-Galactose; Starch; Melibiose.